A KEGG organism pathway
Organism: Actibacterium sp. EMB200-NS6 (Prokaryotes > Bacteria > Alphaproteobacteria > Actibacterium)
The steps and any description are KEGG's general ones. This genome's genes are matched to them by orthology.
Only part of this genome's gene assignments is listed here.

## Reactions
D-Glucose 1-phosphate => UDP-glucose. UTP + D-Glucose 1-phosphate <=> Diphosphate + UDP-glucose (R00289, EC 2.7.7.9). Catalysed by UTP--glucose-1-phosphate uridylyltransferase: TQ29_00470.
D-Glucose 1-phosphate <=> D-Glucose 6-phosphate (R08639, EC 5.4.2.2). Catalysed by phosphoglucomutase: TQ29_12860.
D-Glucose 1-phosphate => CDP-glucose. CTP + D-Glucose 1-phosphate <=> Diphosphate + CDP-glucose (R00956, EC 2.7.7.33). Catalysed by glucose-1-phosphate cytidylyltransferase: TQ29_09870.
D-Glucose => D-Glucose 6-phosphate. ATP + D-Glucose <=> ADP + D-Glucose 6-phosphate (R00299, EC 2.7.1.2). Catalysed by glucokinase: TQ29_07615.
D-Glucose 6-phosphate <=> D-Fructose 6-phosphate (R00771, EC 5.3.1.9). Catalysed by glucose-6-phosphate isomerase: TQ29_07805.
alpha,alpha'-Trehalose 6-phosphate => alpha,alpha-Trehalose. alpha,alpha'-Trehalose 6-phosphate + H2O <=> alpha,alpha-Trehalose + Orthophosphate (R02778, EC 3.1.3.12). Catalysed by trehalose 6-phosphate phosphatase: TQ29_15730.
Maltose => D-Glucose. Maltose + H2O <=> 2 D-Glucose (R00028, EC 3.2.1.20). Catalysed by alpha-glucosidase: TQ29_19365.
Sucrose => D-Glucose + D-Fructose. Sucrose + H2O <=> D-Fructose + D-Glucose (R00801, EC 3.2.1.20). Catalysed by alpha-glucosidase: TQ29_19365.
D-Fructose => D-Fructose 6-phosphate. ATP + D-Fructose <=> ADP + D-Fructose 6-phosphate (R00760, EC 2.7.1.4). Catalysed by fructokinase: TQ29_04605.
Sucrose <=> D-Fructose + D-Glucose 1-phosphate. Sucrose + Orthophosphate <=> D-Fructose + D-Glucose 1-phosphate (R00803, EC 2.4.1.7). Catalysed by sucrose phosphorylase: TQ29_13560.

The pathway described above: Starch and sucrose metabolism - Actibacterium sp. EMB200-NS6
KEGG pathway con00500
Class: Metabolism > Carbohydrate metabolism
